One subsystem of 293424.7 (emmamglass/bacterialvaginosis_interactions), a genome-scale metabolic model of uncultured Gardnerella sp.: 13 reactions and 16 genes.
The model file names no subsystems; reactions are grouped by the subsystem or pathway that their identifiers have in BiGG, VMH, KEGG or MetaCyc, so a group may be only a fragment of its pathway.
Gene identifiers with a prefix, such as gvg:HMPREF0421_21285, appear to be sequence matches in KEGG and can belong to other species.

1. ALCOHOL-DEHYDROG-RXN, EC 1.1.1.1, 1.1.1.71
   Ethanol + NAD <-> NADH + H+ + Acetaldehyde  (cytosol)
   Genes: gvg:HMPREF0421_21285 or gvh:HMPREF9231_0240

2. 2-Phospho-D-glycerate 2,3-phosphomutase, EC 5.4.2.1, 5.4.2.11, 5.4.2.12
   3-Phosphoglycerate <-> 2-Phospho-D-glycerate  (cytosol)
   Genes: gvg:HMPREF0421_20538 or rce:RC1_3965 or csy:CENSYa_1978

3. Phosphoglucomutase, EC 5.4.2.2, 5.4.2.5
   Glucose-1-phosphate <-> D-glucose-6-phosphate  (cytosol)
   Genes: stur:STURON_00823

4. Glucose-6-Phosphate Isomerase, EC 5.1.3.15, 5.3.1.9
   D-glucose-6-phosphate <-> beta-D-Glucose 6-phosphate  (cytosol)
   Genes: gva:HMPREF0424_0343

5. Glucose-6-Phosphate Isomerase, EC 5.3.1.9
   beta-D-Glucose 6-phosphate <-> D-fructose-6-phosphate  (cytosol)
   Genes: gva:HMPREF0424_0343

6. Glucokinase, EC 2.7.1.1, 2.7.1.2
   ATP + beta-D-Glucose <-> ADP + H+ + beta-D-Glucose 6-phosphate  (cytosol)
   Genes: pmo:Pmob_0855 or bpsc:BBPC_1689

7. ATP:pyruvate 2-O-phosphotransferase, EC 2.7.1.40
   ADP + Phosphoenolpyruvate + H+ <-> ATP + Pyruvate  (cytosol)
   Genes: gva:HMPREF0424_0607

8. pyruvate dehydrogenase E1 component alpha subunit, EC 1.2.4.1, 2.2.1.6, 4.1.1.1
   Pyruvate + TPP + H+ -> CO2 + 2-Hydroxyethyl-ThPP  (cytosol)
   Genes: gvg:HMPREF0421_20896

9. 3-PGK, EC 2.7.2.3
   ATP + 3-Phosphoglycerate <-> 1,3-Bisphospho-D-glycerate + ADP  (cytosol)
   Genes: dsd:GD606_04755 or gvg:HMPREF0421_20767

10. ATP:alpha-D-glucose 6-phosphotransferase, EC 2.7.1.1, 2.7.1.2
   ATP + ALPHA-D-GLUCOSE <-> ADP + H+ + 6-O-phosphonato-alpha-D-glucopyranose  (cytosol)
   Genes: pmo:Pmob_0855 or bpsc:BBPC_1689

11. RXN-6182, EC 5.3.1.9
   6-O-phosphonato-alpha-D-glucopyranose <-> 6-O-phosphonato-beta-D-fructofuranose  (cytosol)
   Genes: gva:HMPREF0424_0343

12. 1,6-Diphosphofructose aldolase, EC 4.1.2.13
   1,6-di-O-phosphonato-beta-D-fructofuranose <-> Glycerone-phosphate + Glyceraldehyde3-phosphate  (cytosol)
   Genes: gvg:HMPREF0421_20056

13. Triosephosphate Isomerase, EC 5.3.1.1
   Glyceraldehyde3-phosphate <-> Glycerone-phosphate  (cytosol)
   Genes: gva:HMPREF0424_0907 or tgy:X802_05030

Subsystem: Glycolysis / Gluconeogenesis